Carbohydrate-active enzymes of one genome, by CAZy family (locus or protein name [GenBank protein]).
Glycoside Hydrolases (GH) in 19 proteins; GlycosylTransferases (GT) in 21 proteins; Carbohydrate Esterases (CE) in 1 proteins; Carbohydrate-Binding Modules (CBM) in 6 proteins

GH1 (5): BCY75_00030 [ANY12536.1]; BCY75_03320 [ANY13088.1]; BCY75_03480 [ANY13113.1]; BCY75_04535 [ANY13299.1]; BCY75_06550 [ANY13662.1]
GH13 (2): BCY75_01555 [ANY12809.1]; BCY75_06410 [ANY13638.1]
GH25 (1): BCY75_04500 [ANY13292.1]
GH29 (1): BCY75_02875 (fragment) [ANY13008.1]
GH32 (2): BCY75_01545 [ANY12807.1]; BCY75_01765 [ANY12845.1]
GH36 (1): BCY75_01535 [ANY12805.1]
GH65 (1): BCY75_01255 [ANY12756.1]
GH73 (2): BCY75_04390 [ANY13270.1]; BCY75_04225 [ANY13239.1]
GH73+CBM50+CBM50+CBM50+CBM50+CBM50 (1): BCY75_05005 [ANY13381.1]
GH170 (1): BCY75_08110 [ANY13950.1]
GHnc (1): BCY75_05880 [ANY13537.1]
GT2 (8): BCY75_04275 [ANY13249.1]; BCY75_04695 [ANY13327.1]; BCY75_04665 [ANY13321.1]; BCY75_04270 [ANY13248.1]; BCY75_04315 [ANY13256.1]; BCY75_04280 [ANY14358.1]; BCY75_04595 [ANY13309.1]; BCY75_04670 [ANY13322.1]
GT4 (4): BCY75_00970 (fragment) [ANY12706.1]; BCY75_06365 [ANY13629.1]; BCY75_03000 [ANY13032.1]; BCY75_04660 [ANY14359.1]
GT8+GT8 (1): BCY75_01455 [ANY12794.1]
GT28 (1): BCY75_08620 [ANY14048.1]
GT51 (3): BCY75_07445 [ANY13827.1]; BCY75_02595 [ANY14346.1]; BCY75_09280 [ANY14172.1]
GT101 (1): BCY75_04690 [ANY13326.1]
GT119 (2): BCY75_08255 [ANY13978.1]; BCY75_06800 [ANY13705.1]
GT130 (1): BCY75_04265 [ANY13247.1]
CE9 (1): BCY75_04210 [ANY13236.1]
CBM34+GH13 (1): BCY75_01265 [ANY12758.1]
CBM50 (4): BCY75_06565 [ANY13665.1]; BCY75_06605 [ANY13669.1]; BCY75_00410 [ANY14320.1]; BCY75_07960 [ANY13921.1]

This is Latilactobacillus curvatus WiKim52.